# Glycolysis / Gluconeogenesis - Ignavibacterium album
KEGG pathway ial00010
Organism: Ignavibacterium album (Prokaryotes > Bacteria > Ignavibacteriota > Ignavibacterium)
The steps and any description are KEGG's general ones. This genome's genes are matched to them by orthology.
Class: Metabolism > Carbohydrate metabolism

Glycolysis is the process of converting glucose into pyruvate and generating small amounts of ATP (energy) and NADH (reducing power). It is a central pathway that produces important precursor metabolites: six-carbon compounds of glucose-6P and fructose-6P and three-carbon compounds of glycerone-P, glyceraldehyde-3P, glycerate-3P, phosphoenolpyruvate, and pyruvate. Acetyl-CoA, another important precursor metabolite, is produced by oxidative decarboxylation of pyruvate. When the enzyme genes of this pathway are examined in completely sequenced genomes, the reaction steps of three-carbon compounds from glycerone-P to pyruvate form a conserved core module, which is found in almost all organisms and which sometimes contains operon structures in bacterial genomes. Gluconeogenesis is a synthesis pathway of glucose from noncarbohydrate precursors. It is essentially a reversal of glycolysis with minor variations of alternative paths.

## Glycolysis (Embden-Meyerhof pathway), glucose => pyruvate (module M00001, complete in this genome)
1) alpha-D-Glucose => alpha-D-Glucose 6-phosphate. ATP + alpha-D-Glucose <=> ADP + alpha-D-Glucose 6-phosphate (R01786, EC 2.7.1.2). Catalysed by glucokinase: glk (IALB_1966); glucokinase: glk (IALB_1053), IALB_2349, IALB_2592.
2) alpha-D-Glucose 6-phosphate <=> D-Fructose 6-phosphate (R13199, EC 5.3.1.9). Catalysed by glucose-6-phosphate isomerase: pgi (IALB_2690); transaldolase / glucose-6-phosphate isomerase: IALB_1964; glucose/mannose-6-phosphate isomerase: IALB_1729.
3) D-Fructose 6-phosphate => D-Fructose 1,6-bisphosphate. ATP + D-Fructose 6-phosphate <=> ADP + D-Fructose 1,6-bisphosphate (R00756, EC 2.7.1.11). Catalysed by ATP-dependent phosphofructokinase / diphosphate-dependent phosphofructokinase: pfk (IALB_1980), pfk (IALB_2036).
4) D-Fructose 1,6-bisphosphate <=> Glycerone phosphate + D-Glyceraldehyde 3-phosphate (R01068, EC 4.1.2.13). Catalysed by fructose-bisphosphate aldolase, class I: fbaB (IALB_0026).
5) Glycerone phosphate <=> D-Glyceraldehyde 3-phosphate. D-Glyceraldehyde 3-phosphate <=> Glycerone phosphate (R01015, EC 5.3.1.1). Catalysed by triosephosphate isomerase (TIM): tpiA (IALB_3100).
6) D-Glyceraldehyde 3-phosphate <=> 3-Phospho-D-glyceroyl phosphate. D-Glyceraldehyde 3-phosphate + Orthophosphate + NAD+ <=> 3-Phospho-D-glyceroyl phosphate + NADH + H+ (R01061, EC 1.2.1.12). Catalysed by glyceraldehyde 3-phosphate dehydrogenase (phosphorylating): gapA (IALB_1270).
7) 3-Phospho-D-glyceroyl phosphate <=> 3-Phospho-D-glycerate. ATP + 3-Phospho-D-glycerate <=> ADP + 3-Phospho-D-glyceroyl phosphate (R01512, EC 2.7.2.3). Catalysed by phosphoglycerate kinase: pgk (IALB_1271).
8) 3-Phospho-D-glycerate <=> 2-Phospho-D-glycerate. 2-Phospho-D-glycerate <=> 3-Phospho-D-glycerate (R01518, EC 5.4.2.11). Catalysed by 2,3-bisphosphoglycerate-dependent phosphoglycerate mutase: gpm (IALB_2926).
9) 2-Phospho-D-glycerate <=> Phosphoenolpyruvate. 2-Phospho-D-glycerate <=> Phosphoenolpyruvate + H2O (R00658, EC 4.2.1.11). Catalysed by enolase 1/2/3: IALB_2801.
10) Phosphoenolpyruvate => Pyruvate. ATP + Pyruvate <=> ADP + Phosphoenolpyruvate (R00200, EC 2.7.1.40). Catalysed by pyruvate kinase: pyk (IALB_0603).

## Gluconeogenesis, oxaloacetate => fructose-6P (module M00003, complete in this genome)
1) Oxaloacetate => Phosphoenolpyruvate. ATP + Oxaloacetate <=> ADP + Phosphoenolpyruvate + CO2 (R00341, EC 4.1.1.49). Catalysed by phosphoenolpyruvate carboxykinase (ATP): pckA (IALB_1079), pckA (IALB_1142).
2) Phosphoenolpyruvate <=> 2-Phospho-D-glycerate. Reaction R00658 (IALB_2801), as in step 9 of module M00001.
3) 2-Phospho-D-glycerate <=> 3-Phospho-D-glycerate. Reaction R01518 (gpm), as in step 8 of module M00001.
4) 3-Phospho-D-glycerate <=> 3-Phospho-D-glyceroyl phosphate. Reaction R01512 (pgk), as in step 7 of module M00001.
5) 3-Phospho-D-glyceroyl phosphate <=> D-Glyceraldehyde 3-phosphate. Reaction R01061 (gapA), as in step 6 of module M00001.
6) D-Glyceraldehyde 3-phosphate <=> Glycerone phosphate. Reaction R01015 (tpiA), as in step 5 of module M00001.
7) Glycerone phosphate + D-Glyceraldehyde 3-phosphate <=> D-Fructose 1,6-bisphosphate. Reaction R01068 (fbaB), as in step 4 of module M00001.
8) D-Fructose 1,6-bisphosphate => D-Fructose 6-phosphate. D-Fructose 1,6-bisphosphate + H2O <=> D-Fructose 6-phosphate + Orthophosphate (R00762, EC 3.1.3.11). Catalysed by fructose-1,6-bisphosphatase I: fbp (IALB_2637).

## Pyruvate oxidation, pyruvate => acetyl-CoA (module M00307, complete in this genome)
1) Pyruvate + Thiamin diphosphate => 2-(alpha-Hydroxyethyl)thiamine diphosphate. Pyruvate + Thiamin diphosphate <=> 2-(alpha-Hydroxyethyl)thiamine diphosphate + CO2 (R00014, EC 1.2.4.1). Catalysed by pyruvate dehydrogenase E1 component: aceE (IALB_2978).
2) 2-(alpha-Hydroxyethyl)thiamine diphosphate + Enzyme N6-(lipoyl)lysine <=> [Dihydrolipoyllysine-residue acetyltransferase] S-acetyldihydrolipoyllysine + Thiamin diphosphate (R03270, EC 1.2.4.1). Catalysed by pyruvate dehydrogenase E1 component: aceE.
3) [Dihydrolipoyllysine-residue acetyltransferase] S-acetyldihydrolipoyllysine <=> Acetyl-CoA + Enzyme N6-(dihydrolipoyl)lysine. Acetyl-CoA + Enzyme N6-(dihydrolipoyl)lysine <=> CoA + [Dihydrolipoyllysine-residue acetyltransferase] S-acetyldihydrolipoyllysine (R02569, EC 2.3.1.12). Catalysed by pyruvate dehydrogenase E2 component (dihydrolipoyllysine-residue acetyltransferase): sucB (IALB_1649), aceF (IALB_2979).
- Alternative to steps 1-3: Pyruvate => Acetyl-CoA. Pyruvate + CoA + NAD+ <=> Acetyl-CoA + CO2 + NADH + H+ (R00209, EC 1.2.1.104). Catalysed by pyruvate dehydrogenase E1 component: aceE; dihydrolipoyl dehydrogenase: lpd (IALB_1654), pdhD (IALB_2982); pyruvate dehydrogenase E2 component (dihydrolipoyllysine-residue acetyltransferase): sucB, aceF. Alternatively: 2 Reduced ferredoxin + Acetyl-CoA + CO2 + 2 H+ <=> 2 Oxidized ferredoxin + Pyruvate + CoA (R01196, EC 1.2.7.1, 1.2.7.11). Catalysed by 2-oxoglutarate/2-oxoacid ferredoxin oxidoreductase subunit alpha: korA (IALB_0272), korA (IALB_1501); 2-oxoglutarate/2-oxoacid ferredoxin oxidoreductase subunit beta: korB (IALB_0273), korB (IALB_1502); pyruvate-ferredoxin/flavodoxin oxidoreductase: nifJ (IALB_2949). Alternatively: Pyruvate + CoA + Oxidized flavodoxin <=> Acetyl-CoA + CO2 + Reduced flavodoxin (R10866, EC 1.2.8.1). Catalysed by pyruvate-ferredoxin/flavodoxin oxidoreductase: nifJ.
4) Enzyme N6-(dihydrolipoyl)lysine <=> Enzyme N6-(lipoyl)lysine. Enzyme N6-(dihydrolipoyl)lysine + NAD+ <=> Enzyme N6-(lipoyl)lysine + NADH + H+ (R07618, EC 1.8.1.4). Catalysed by dihydrolipoyl dehydrogenase: lpd, pdhD.

## Further reactions
- beta-D-Glucose => beta-D-Glucose 6-phosphate. ATP + beta-D-Glucose <=> ADP + beta-D-Glucose 6-phosphate (R01600, EC 2.7.1.2). Catalysed by glucokinase: glk; glucokinase: glk, IALB_2349, IALB_2592.
- alpha-D-Glucose 6-phosphate <=> beta-D-Glucose 6-phosphate (R02739, EC 5.3.1.9). Catalysed by glucose-6-phosphate isomerase: pgi; transaldolase / glucose-6-phosphate isomerase: IALB_1964; glucose/mannose-6-phosphate isomerase: IALB_1729.
- alpha-D-Glucose 6-phosphate <=> beta-D-Fructose 6-phosphate (R02740, EC 5.3.1.9). Catalysed by glucose-6-phosphate isomerase: pgi; transaldolase / glucose-6-phosphate isomerase: IALB_1964; glucose/mannose-6-phosphate isomerase: IALB_1729.
- D-Fructose 6-phosphate <=> D-Fructose 1,6-bisphosphate. Diphosphate + D-Fructose 6-phosphate <=> Orthophosphate + D-Fructose 1,6-bisphosphate (R00764, EC 2.7.1.90). Catalysed by ATP-dependent phosphofructokinase / diphosphate-dependent phosphofructokinase: pfk.
- Pyruvate <=> Phosphoenolpyruvate. ATP + Pyruvate + Orthophosphate <=> AMP + Phosphoenolpyruvate + Diphosphate (R00206, EC 2.7.9.1). Catalysed by pyruvate, orthophosphate dikinase: ppdK (IALB_0341).
- Acetyl-CoA => Acetate. ATP + Acetate + CoA <=> ADP + Acetyl-CoA + Orthophosphate (R00229, EC 6.2.1.13). Catalysed by acetate---CoA ligase (ADP-forming): IALB_2623.
- Acetate => Acetyl-CoA. ATP + Acetate + CoA <=> AMP + Diphosphate + Acetyl-CoA (R00235, EC 6.2.1.1). Catalysed by acetyl-CoA synthetase: acs (IALB_1143).
- (S)-Lactate <=> Pyruvate. (S)-Lactate + NAD+ <=> Pyruvate + NADH + H+ (R00703, EC 1.1.1.27). Catalysed by L-lactate dehydrogenase: ldh (IALB_0057).
- D-Glucose 1-phosphate => alpha-D-Glucose. D-Glucose 1-phosphate + H2O <=> alpha-D-Glucose + Orthophosphate (R00947, EC 3.1.3.10). Catalysed by glucose-1-phosphatase: IALB_3054.

## Modules complete in this genome
- Glycolysis, core module involving three-carbon compounds (M00002)
- Gluconeogenesis, oxaloacetate => fructose-6P (M00003)
- Glycolysis (Embden-Meyerhof pathway), glucose => pyruvate (M00001)
- Pyruvate oxidation, pyruvate => acetyl-CoA (M00307)
